Thiamine diphosphate biosynthesis in Paracoccidioides brasiliensis

Class: Cofactor biosynthesis. Proteins placed by automatic annotation (unreviewed entries).

Sub-pathway: thiamine phosphate from 4-amino-2-methyl-5-diphosphomethylpyrimidine and 4-methyl-5-(2-phosphoethyl)-thiazole
Step 1 of 1: thiamine phosphate synthase (EC 2.5.1.3); hydroxyethylthiazole kinase (EC 2.7.1.50). Genes: PADG_05357 (C1GDM1)
  2-(2-carboxy-4-methylthiazol-5-yl)ethyl phosphate + 4-amino-2-methyl-5-(diphosphooxymethyl)pyrimidine + 2 H(+) = thiamine phosphate + CO2 + diphosphate [RHEA:47848]
  2-[(2R,5Z)-2-carboxy-4-methylthiazol-5(2H)-ylidene]ethyl phosphate + 4-amino-2-methyl-5-(diphosphooxymethyl)pyrimidine + 2 H(+) = thiamine phosphate + CO2 + diphosphate [RHEA:47844]
  4-methyl-5-(2-phosphooxyethyl)-thiazole + 4-amino-2-methyl-5-(diphosphooxymethyl)pyrimidine + H(+) = thiamine phosphate + diphosphate [RHEA:22328]
  5-(2-hydroxyethyl)-4-methylthiazole + ATP = 4-methyl-5-(2-phosphooxyethyl)-thiazole + ADP + H(+) [RHEA:24212]

Not placed at a step:
Member. Genes: PADG_08010 (C1GL03)
  N(6)-(pyridoxal phosphate)-L-lysyl-[4-amino-5-hydroxymethyl-2-methylpyrimidine phosphate synthase] + L-histidyl-[4-amino-5-hydroxymethyl-2-methylpyrimidine phosphate synthase] + 2 Fe(3+) + 4 H2O = L-lysyl-[4-amino-5-hydroxymethyl-2-methylpyrimidine phosphate synthase] + (2S)-2-amino-5-hydroxy-4-oxopentanoyl-[4-amino-5-hydroxymethyl-2-methylpyrimidine phosphate synthase] + 4-amino-2-methyl-5-(phosphooxymethyl)pyrimidine + 3-oxopropanoate + 2 Fe(2+) + 2 H(+) [RHEA:65756]
